Iron-sulfur cluster biosynthesis in Fusarium longipes

Class: Cofactor biosynthesis. Proteins placed by automatic annotation (unreviewed entries).

Other members. Genes: FLONG3_8451 (A0A395S5K6)
